Organism: Durio zibethinus
Source: MapMan bin assignment (PLAZA 5.0)

Genes assigned to this bin (2):
- Duzib147G0219
- Duzib264G0202

MapMan bin: Cytoskeleton organisation > microfilament network > actin polymerisation > SCAR/WAVE ARP2/3-activating complex > component BRK1
Identifier: 20.2.2.2.3
Parent bin: Cytoskeleton organisation > microfilament network > actin polymerisation > SCAR/WAVE ARP2/3-activating complex
